A KEGG organism pathway
Organism: Nannospalax galili (Upper Galilee mountains blind mole rat) (Eukaryotes > Animals > Mammals > Rodents)
Projected from a reference pathway through KEGG orthologs, so not all of it need apply to this organism.

Interactions and regulation (reference wiring, genes placed by orthology):
* Key: -> activation, -| inhibition, => induced expression, =| repressed expression, --- binding, -+- dissociation, ..> indirect effect, -/- lost interaction, ... state change.
* 103725597 [GSTP] -/- 2-Amino-1-methyl-6-phenylimidazo[4,5-b]pyridine
* Cdkn1b -/- the complex of Cdk2 + Ccne1/Ccne2
* the complex of Cdk2 + Ccne1/Ccne2 phosphorylates Rb1
* Pten -/- Phosphatidylinositol-3,4,5-trisphosphate
* Nkx3-1 -/- Akt3/Akt2/Akt1
* Akt3/Akt2/Akt1 -> Mdm2; Chuk/Ikbkb/Ikbkg; Mtor (phosphorylation)
* Akt3/Akt2/Akt1 -| Casp9; Bad; Foxo1; Cdkn1a; Cdkn1b; Gsk3b (phosphorylation)
* Chuk/Ikbkb/Ikbkg phosphorylates Nfkbia
* Mdm2 -| Tp53
* Gsk3b -| Atf4 group (Atf4, Creb1, Creb5, Creb3l2, Creb3l3, Creb3, Creb3l1, Creb3l4); Ctnnb1 (phosphorylation)
* Atf4 group -| Ep300/Crebbp
* Ep300/Crebbp -/- Tp53
* Ctnnb1 -| Ep300/Crebbp
* Ctnnb1 -> Tcf7 group (Tcf7, Tcf7l1, Tcf7l2, Lef1)
* Tcf7 group => Ccnd1
* E2f1/E2f2/E2f3 -+- Rb1
* Egf group (Egf, Pdgfa, Pdgfb, Ins, Pdgfd, Pdgfc, Igf1, Tgfa) -> Egfr group (Egfr, Fgfr1, Pdgfra, Erbb2, Insrr, Igf1r, Pdgfrb, Fgfr2)
* Egfr group -> Pik3cd group (Pik3cd, Pik3ca, Pik3cb, Pik3r2, Pik3r3, Pik3r1); Grb2
* Pik3cd group -> Pdpk1; Akt3/Akt2/Akt1 via Phosphatidylinositol-3,4,5-trisphosphate
* Pdpk1 -> Akt3/Akt2/Akt1 (phosphorylation)
* Grb2 -> Sos2/Sos1
* Sos2/Sos1 -> Hras/Kras/Nras
* Hras/Kras/Nras -> Braf/Raf1/Araf
* Braf/Raf1/Araf -> Map2k1/Map2k2 (phosphorylation)
* Map2k1/Map2k2 -> Mapk3/Mapk1 (phosphorylation)
* Mapk3/Mapk1 ..> Ar
* Nfkb1/Rela -+- Nfkbia
* Nfkb1/Rela => Bcl2
* Dihydrotestosterone -> the complex of Ar + Hsp90aa1 group (Hsp90aa1, Hsp90ab1, Hsp90b1, 103740779 [HSP90A], 103724966 [HSP90B])
* the complex of Ar + Hsp90aa1 group -> Ar
* Testosterone -> the complex of Ar + Hsp90aa1 group
* Progesterone/Flutamide/Estradiol-17beta -> the complex of Ar + Hsp90aa1 group

Genes:
* Pik3cd (103733121): phosphatidylinositol-4,5-bisphosphate 3-kinase catalytic subunit delta [K00922; EC 2.7.1.153]
* Pik3ca (103738596): phosphatidylinositol-4,5-bisphosphate 3-kinase catalytic subunit alpha [K00922; EC 2.7.1.153]
* Pik3cb (103742946): phosphatidylinositol-4,5-bisphosphate 3-kinase catalytic subunit beta [K00922; EC 2.7.1.153]
* Pten (103738044): phosphatase and tensin homolog [K01110; EC 3.1.3.16, 3.1.3.48, 3.1.3.67]
* Plat (103749408): plasminogen activator, tissue type [K01343; EC 3.4.21.68]
* Plau (103736932): plasminogen activator, urokinase [K01348; EC 3.4.21.73]
* Mmp3 (103731587): matrix metallopeptidase 3 [K01394; EC 3.4.24.17]
* Mmp9 (103751232): matrix metallopeptidase 9 [K01403; EC 3.4.24.35]
* Ctnnb1 (103747127): catenin beta 1 [K02105]
* Bad (103738795): BCL2 associated agonist of cell death [K02158]
* Bcl2 (103740099): BCL2, apoptosis regulator [K02161]
* Cdk2 (103746495): cyclin dependent kinase 2 [K02206; EC 2.7.11.22]
* Nfkb1 (103728077): nuclear factor kappa B subunit 1 [K02580]
* Tcf7 (103729786): transcription factor 7 (T-cell specific, HMG-box) [K02620]
* Pik3r2 (103726879): phosphoinositide-3-kinase regulatory subunit 2 [K02649]
* Pik3r3 (103730305): phosphoinositide-3-kinase regulatory subunit 3 [K02649]
* Pik3r1 (103738715): phosphoinositide-3-kinase regulatory subunit 1 [K02649]
* Hras (103751075): HRas proto-oncogene, GTPase [K02833]
* Gsk3b (103741948): glycogen synthase kinase 3 beta [K03083; EC 2.7.11.26]
* Sos2 (103731514): SOS Ras/Rho guanine nucleotide exchange factor 2 [K03099]
* Sos1 (103743944): SOS Ras/Rac guanine nucleotide exchange factor 1 [K03099]
* Hsp90aa1 (103727631): heat shock protein 90 alpha family class A member 1 [K04079]
* Hsp90ab1 (103730766): heat shock protein 90 alpha family class B member 1 [K04079]
* 103740779: heat shock protein HSP 90-beta-like [K04079]
* Egf (103742642): epidermal growth factor [K04357]
* Pdgfa (103748699): platelet derived growth factor subunit A [K04359]
* Egfr (103748852): epidermal growth factor receptor [K04361; EC 2.7.10.1]
* Fgfr1 (103745770): fibroblast growth factor receptor 1 [K04362; EC 2.7.10.1]
* Pdgfra (103734393): platelet derived growth factor receptor alpha [K04363; EC 2.7.10.1]
* Grb2 (103732729): growth factor receptor bound protein 2 [K04364]
* Braf (103726107): B-Raf proto-oncogene, serine/threonine kinase [K04365; EC 2.7.11.1]
* Raf1 (103751450): Raf-1 proto-oncogene, serine/threonine kinase [K04366; EC 2.7.11.1]
* Map2k1 (103736801): mitogen-activated protein kinase kinase 1 [K04368; EC 2.7.12.2]
* Map2k2 (103737276): mitogen-activated protein kinase kinase 2 [K04369; EC 2.7.12.2]
* Mapk3 (103726390): mitogen-activated protein kinase 3 [K04371; EC 2.7.11.24]
* Mapk1 (103741442): mitogen-activated protein kinase 1 [K04371; EC 2.7.11.24]
* Atf4 (103748563): activating transcription factor 4 [K04374]
* Il1r2 (103744179): interleukin 1 receptor type 2 [K04387]
* Casp9 (103725336): caspase 9 [K04399; EC 3.4.22.62]
* Tp53 (103752115): tumor protein p53 [K04451]
* Akt3 (103746884): AKT serine/threonine kinase 3 [K04456; EC 2.7.11.1]
* Akt2 (103750757): AKT serine/threonine kinase 2 [K04456; EC 2.7.11.1]
* Akt1 (103752536): AKT serine/threonine kinase 1 [K04456; EC 2.7.11.1]
* Chuk (103743976): conserved helix-loop-helix ubiquitous kinase [K04467; EC 2.7.11.10]
* Tcf7l1 (103739783): transcription factor 7 like 1 [K04490]
* Tcf7l2 (103731749): transcription factor 7 like 2 [K04491]
* Lef1 (103742515): lymphoid enhancer binding factor 1 [K04492]
* Ep300 (103743486): E1A binding protein p300 [K04498; EC 2.3.1.48]
* Crebbp (103744441): CREB binding protein [K04498; EC 2.3.1.48]
* Ccnd1 (103751498): cyclin D1 [K04503]
* Ins (103738986): insulin [K04526]
* Grm1 (103737030): glutamate metabotropic receptor 1 [K04603]
* Grm5 (103742957): glutamate metabotropic receptor 5 [K04604]
* Nfkbia (103734016): NFKB inhibitor alpha [K04734]
* Rela (103724994): RELA proto-oncogene, NF-kB subunit [K04735]
* Erbb2 (103743825): erb-b2 receptor tyrosine kinase 2 [K05083; EC 2.7.10.1]
* Insrr (103752084): insulin receptor related receptor [K05086; EC 2.7.10.1]
* Igf1r (103749467): insulin like growth factor 1 receptor [K05087; EC 2.7.10.1]
* Pdgfrb (103747076): platelet derived growth factor receptor beta [K05089; EC 2.7.10.1]
* Fgfr2 (103729272): fibroblast growth factor receptor 2 [K05093; EC 2.7.10.1]
* Pdgfd (103731702): platelet derived growth factor D [K05450]
* Pdgfc (103751038): platelet derived growth factor C [K05450]
* Igf1 (103733723): insulin like growth factor 1 [K05459]
* Creb1 (103744440): cAMP responsive element binding protein 1 [K05870]
* Pdpk1 (103743959): 3-phosphoinositide dependent protein kinase 1 [K06276; EC 2.7.11.1]
* Rb1 (103726779): RB transcriptional corepressor 1 [K06618]
* E2f3 (103745641): E2F transcription factor 3 [K06620]
* Cdkn1b (103737662): cyclin dependent kinase inhibitor 1B [K06624]
* Cdkn1a (103739652): cyclin dependent kinase inhibitor 1A [K06625]
* Ccne1 (103740830): cyclin E1 [K06626]
* Ccne2 (103745830): cyclin E2 [K06626]
* Mdm2 (103745079): MDM2 proto-oncogene [K06643; EC 2.3.2.27]
* Foxo1 (103747066): forkhead box O1 [K07201]
* Mtor (103732897): mechanistic target of rapamycin [K07203; EC 2.7.11.1]
* Ikbkb (103726621): inhibitor of nuclear factor kappa B kinase subunit beta [K07209; EC 2.7.11.10]
* Ikbkg (103731232): inhibitor of nuclear factor kappa B kinase subunit gamma [K07210]
* Kras (103736717): KRAS proto-oncogene, GTPase [K07827]
* Nras (103734938): neuroblastoma RAS viral oncogene homolog [K07828]
* Ar (103743142): androgen receptor [K08557]
* Tgfa (103725901): transforming growth factor alpha [K08774]
* Araf (103741627): A-Raf proto-oncogene, serine/threonine kinase [K08845; EC 2.7.11.1]
* Creb5 (103740829): cAMP responsive element binding protein 5 [K09047]
* Creb3l2 (103726130): cAMP responsive element binding protein 3 like 2 [K09048]
* Creb3l3 (103737277): cAMP responsive element binding protein 3 like 3 [K09048]
* Creb3 (103741536): cAMP responsive element binding protein 3 [K09048]
* Creb3l1 (103748795): cAMP responsive element binding protein 3 like 1 [K09048]
* Creb3l4 (103751688): cAMP responsive element binding protein 3 like 4 [K09048]
* Zeb1 (103747999): zinc finger E-box binding homeobox 1 [K09299]
* Nkx3-1 (103748169): NK3 homeobox 1 [K09348]
* E2f2 (103746411): E2F transcription factor 2 [K09389]
* Erg (103728913): ERG, ETS transcription factor [K09435]
* 103724966: endoplasmin-like [K09487]
* Hsp90b1 (103742145): heat shock protein 90 beta family member 1 [K09487]
* Tmprss2 (103729360): transmembrane protease, serine 2 [K09633; EC 3.4.21.122]
* Srd5a2 (103748375): steroid 5 alpha-reductase 2 [K12344; EC 1.3.1.22]
* 103738633: folate receptor alpha-like [K13649]
* 103750805: folate receptor alpha [K13649]
* Folh1 (103750517): glutamate carboxypeptidase 2 [K14592; EC 3.4.17.21]
* Slc19a1 (103739956): solute carrier family 19 (folate transporter), member 1 [K14609]
* Slc46a1 (103724487): MFS transporter, PCFT/HCP family, solute carrier family 46 (folate transporter), member 1 [K14613]
* Etv5 (103726178): ETS variant 5 [K15593]
* Spint1 (103744920): serine peptidase inhibitor, Kunitz type 1 [K15619]
* Pdgfb (103748570): platelet derived growth factor subunit B [K17386]
* E2f1 (103751571): E2F transcription factor 1 [K17454]
* 103725597: glutathione S-transferase P [K23790; EC 2.5.1.18]

Name of this pathway: Prostate cancer - Nannospalax galili (Upper Galilee mountains blind mole rat)
KEGG pathway ngi05215
Class: Human Diseases > Cancer: specific types

Prostate cancer constitutes a major health problem in Western countries. It is the most frequently diagnosed cancer among men and the second leading cause of male cancer deaths. The identification of key molecular alterations in prostate-cancer cells implicates carcinogen defenses (GSTP1), growth-factor-signaling pathways (NKX3.1, PTEN, and p27), and androgens (AR) as critical determinants of the phenotype of prostate-cancer cells. Glutathione S-transferases (GSTP1) are detoxifying enzymes. Cells of prostatic intraepithelial neoplasia, devoid of GSTP1, undergo genomic damage mediated by carcinogens. NKX3.1, PTEN, and p27 regulate the growth and survival of prostate cells in the normal prostate. Inadequate levels of PTEN and NKX3.1 lead to a reduction in p27 levels and to increased proliferation and decreased apoptosis. Androgen receptor (AR) is a transcription factor that is normally activated by its androgen ligand. During androgen withdrawal therapy, the AR signal transduction pathway also could be activated by amplification of the AR gene, by AR gene mutations, or by altered activity of AR coactivators. Through these mechanisms, tumor cells lead to the emergence of androgen-independent prostate cancer.
